# Biosynthesis of various alkaloids - Burkholderia lata
KEGG pathway bur00996
Organism: Burkholderia lata (Prokaryotes > Bacteria > Betaproteobacteria > Burkholderia)
Genes are placed on KEGG's reference pathway by orthology. The organism may not use every step.
Class: Metabolism > Biosynthesis of other secondary metabolites

Reactions:
* Feruloyl-CoA => 4-Hydroxy-3-methoxyphenyl-beta-hydroxypropanoyl-CoA. Feruloyl-CoA + H2O <=> 4-Hydroxy-3-methoxyphenyl-beta-hydroxypropanoyl-CoA (R05772, EC 4.1.2.61). Catalysed by feruloyl-CoA hydratase/lyase: Bcep18194_B0050.
* 4-Hydroxy-3-methoxyphenyl-beta-hydroxypropanoyl-CoA <=> 4-Hydroxy-3-methoxy-benzaldehyde + Acetyl-CoA (R05773, EC 4.1.2.61). Catalysed by feruloyl-CoA hydratase/lyase: Bcep18194_B0050.
